CDP-diacylglycerol biosynthesis in Streptococcus pneumoniae TIGR4

Class: Phospholipid metabolism. Proteins placed by automatic annotation (unreviewed entries).

Sub-pathway: CDP-diacylglycerol from sn-glycerol 3-phosphate
Step 3 of 3: phosphatidate cytidylyltransferase (EC 2.7.7.41). Genes: SP_0262 (A0A0H2UN85)
  a 1,2-diacyl-sn-glycero-3-phosphate + CTP + H(+) = a CDP-1,2-diacyl-sn-glycerol + diphosphate [RHEA:16229]
